FAD biosynthesis in Pseudohalioglobus lutimaris

Class: Cofactor biosynthesis. Proteins placed by automatic annotation (unreviewed entries).

Sub-pathway: FAD from FMN
Step 1 of 1: FAD synthase (EC 2.7.7.2); riboflavin kinase (EC 2.7.1.26). Genes: C0039_17135 (A0A2N5WYZ6)
  FMN + ATP + H(+) = FAD + diphosphate [RHEA:17237]
  riboflavin + ATP = FMN + ADP + H(+) [RHEA:14357]
